Organism: Allobosea psychrotolerans. Proteins placed by automatic annotation (unreviewed entries).

Member: glycerol-3-phosphate dehydrogenase [NAD(P)(+)] (EC 1.1.1.94); glycerol-3-phosphate dehydrogenase (NAD(+)) (EC 1.1.1.8). Genes: gpsA (CYD53_12269, A0A2S4LWU9)
  sn-glycerol 3-phosphate + NAD(+) = dihydroxyacetone phosphate + NADH + H(+) [RHEA:11092]
  sn-glycerol 3-phosphate + NADP(+) = dihydroxyacetone phosphate + NADPH + H(+) [RHEA:11096]

Pathway: glycerophospholipid metabolism (membrane lipid metabolism) in Allobosea psychrotolerans.
